Glutamine biosynthesis in Desulfitobacterium hafniense Y51

Genome GCF_000010045.1 (Clostridia); 6 of 6 orthologous groups present.

- GdhA, Glutamate dehydrogenase (COG0334; EC 1.4.1.2;EC 1.4.1.4): DSY_RS26295 (WP_015945505.1, 444 aa)
- GlnA, Glutamine synthetase (COG0174; EC 6.3.1.2): DSY_RS22975 (WP_005807771.1, 442 aa)
- GltB1, Glutamate synthase domain 1 (COG0067; EC 1.4.1.13): DSY_RS23305 (WP_005807931.1, 1539 aa)
- GltB2, Glutamate synthase domain 2 (COG0069; EC 1.4.1.13): DSY_RS17025 (WP_011460909.1, 466 aa), DSY_RS21480 (WP_005812346.1, 453 aa), DSY_RS23305 (WP_005807931.1, 1539 aa)
- GltB3, Glutamate synthase domain 3 (COG0070; EC 1.4.1.13): DSY_RS23305 (WP_005807931.1, 1539 aa)
- GltD, NADPH-dependent glutamate synthase small chain (COG0493; EC 1.4.1.13): DSY_RS04705 (WP_041272282.1, 795 aa), DSY_RS04740 (WP_080510891.1, 753 aa), DSY_RS05075 (WP_005813982.1, 1150 aa), DSY_RS10525 (WP_011459976.1, 765 aa), DSY_RS12690 (WP_041272418.1, 463 aa), DSY_RS18130 (WP_011461086.1, 438 aa), DSY_RS23300 (WP_005807932.1, 505 aa)
